Protein modification > methylation
Petunia axillaris, MapMan bin assignment (PLAZA 5.0)

Identifier: 18.10
Parent bin: Protein modification
Child terms with annotated genes: Protein modification > methylation > glutamate O-carboxy-methyltransferase (1); Protein modification > methylation > type-I arginine N-methyltransferase (PRMT10) (1); Protein modification > methylation > type-II arginine N-methyltransferase (PRMT7) (1); Protein modification > methylation > protein-S-isoprenylcysteine O-carboxy-methyltransferase (1)

Protein modification > methylation > glutamate O-carboxy-methyltransferase (1):
Peaxi162Scf00045g02123

Protein modification > methylation > type-I arginine N-methyltransferase (PRMT10) (1):
Peaxi162Scf00361g00045

Protein modification > methylation > type-II arginine N-methyltransferase (PRMT7) (1):
Peaxi162Scf02065g00020

Protein modification > methylation > protein-S-isoprenylcysteine O-carboxy-methyltransferase (1):
Peaxi162Scf00681g00024
